Steroid degradation - Streptomyces tendae
KEGG pathway stee00984
Organism: Streptomyces tendae (Prokaryotes > Bacteria > Actinomycetota > Streptomyces)
Genes are placed on KEGG's reference pathway by orthology. The organism may not use every step.
Only part of this genome's gene assignments is listed here.
Class: Metabolism > Xenobiotics biodegradation and metabolism

Reactions
Cholesterol => Cholest-4-en-3-one. Cholesterol + Oxygen <=> Cholest-4-en-3-one + Hydrogen peroxide (R01459, EC 1.1.3.6). Catalysed by cholesterol oxidase: F3L20_03745.
3-[(3aS,4S,5R,7aS)-5-Hydroxy-7a-methyl-1-oxooctahydro-1H-inden-4-yl]-3-oxopropanoyl-CoA => Acetyl-CoA + (3aS,4S,5R,7aS)-5-Hydroxy-7a-methyl-1-oxooctahydro-1H-indene-4-carboxyl-CoA. 3-[(3aS,4S,5R,7aS)-5-Hydroxy-7a-methyl-1-oxooctahydro-1H-inden-4-yl]-3-oxopropanoyl-CoA + CoA <=> (3aS,4S,5R,7aS)-5-Hydroxy-7a-methyl-1-oxooctahydro-1H-indene-4-carboxyl-CoA + Acetyl-CoA (R13479, EC 2.3.1.16). Catalysed by acetyl-CoA acyltransferase: F3L20_12310.
9-Carboxy-6-methyl-3,7-dioxononanoyl-CoA => Acetyl-CoA + 7-Carboxy-4-methyl-5-oxoheptanoyl-CoA. 9-Carboxy-6-methyl-3,7-dioxononanoyl-CoA + CoA <=> 7-Carboxy-4-methyl-5-oxoheptanoyl-CoA + Acetyl-CoA (R13483, EC 2.3.1.16). Catalysed by acetyl-CoA acyltransferase: F3L20_12310.
3,24-Dioxocholest-4-en-26-oyl-CoA => Propanoyl-CoA + 3-Oxochol-4-en-24-oyl-CoA. 3,24-Dioxocholest-4-en-26-oyl-CoA + CoA <=> 3-Oxochol-4-en-24-oyl-CoA + Propanoyl-CoA (R13467, EC 2.3.1.16). Catalysed by acetyl-CoA acyltransferase: F3L20_12310.
3,22-Dioxochol-4-en-24-oyl-CoA => Acetyl-CoA + 3-Oxopregnene-20-carboxyl-CoA. 3,22-Dioxochol-4-en-24-oyl-CoA + CoA <=> 3-Oxopregnene-20-carboxyl-CoA + Acetyl-CoA (R13471, EC 2.3.1.16). Catalysed by acetyl-CoA acyltransferase: F3L20_12310.
